Coenzyme metabolism > NAD/NADP biosynthesis > de-novo pathway
Cucumis sativus L., MapMan bin assignment (PLAZA 5.0)

Identifier: 7.9.1
Parent bin: Coenzyme metabolism > NAD/NADP biosynthesis
Child terms with annotated genes: Coenzyme metabolism > NAD/NADP biosynthesis > de-novo pathway > aspartate oxidase (1); Coenzyme metabolism > NAD/NADP biosynthesis > de-novo pathway > quinolinate synthase (1); Coenzyme metabolism > NAD/NADP biosynthesis > de-novo pathway > quinolinate phosphoribosyl transferase (3)

Coenzyme metabolism > NAD/NADP biosynthesis > de-novo pathway > aspartate oxidase (1):
CsaV3_5G027390

Coenzyme metabolism > NAD/NADP biosynthesis > de-novo pathway > quinolinate synthase (1):
- CsaV3_1G008930

Coenzyme metabolism > NAD/NADP biosynthesis > de-novo pathway > quinolinate phosphoribosyl transferase (3):
CsaV3_UNG236470 CsaV3_UNG236450 CsaV3_5G013570
